MapMan bin: Cell cycle organisation > mitosis and meiosis > sister chromatid separation > cohesin loading > SCC2-SCC4 adherin complex
Species: Utricularia gibba
Database: MapMan bin assignment (PLAZA 5.0)
Identifier: 13.3.4.2.1
Parent bin: Cell cycle organisation > mitosis and meiosis > sister chromatid separation > cohesin loading
Child terms with annotated genes: Cell cycle organisation > mitosis and meiosis > sister chromatid separation > cohesin loading > SCC2-SCC4 adherin complex > adherin (SCC2) (1); Cell cycle organisation > mitosis and meiosis > sister chromatid separation > cohesin loading > SCC2-SCC4 adherin complex > adherin (SCC4) (1)

Cell cycle organisation > mitosis and meiosis > sister chromatid separation > cohesin loading > SCC2-SCC4 adherin complex > adherin (SCC2) (1):
- unitig_21.g20949

Cell cycle organisation > mitosis and meiosis > sister chromatid separation > cohesin loading > SCC2-SCC4 adherin complex > adherin (SCC4) (1):
unitig_8.g3682
